Glycerol degradation via glycerol kinase pathway in Vreelandella sulfidaeris

Class: Polyol metabolism. Proteins placed by automatic annotation (unreviewed entries).

Sub-pathway: sn-glycerol 3-phosphate from glycerol
Step 1 of 1: glycerol kinase (EC 2.7.1.30). Genes: glpK (DQ400_01350, A0A365TTN8)
  glycerol + ATP = sn-glycerol 3-phosphate + ADP + H(+) [RHEA:21644]
